Pathway: Homologous recombination - Plutella xylostella (diamondback moth)
KEGG pathway pxy03440
Organism: Plutella xylostella (diamondback moth) (Eukaryotes > Animals > Insects > Lepidoptera)
Genes are placed on KEGG's reference pathway by orthology. The organism may not use every step.
Class: Genetic Information Processing > Replication and repair

Homologous recombination (HR) is essential for the accurate repair of DNA double-strand breaks (DSBs), potentially lethal lesions. HR takes place in the late S-G2 phase of the cell cycle and involves the generation of a single-stranded region of DNA, followed by strand invasion, formation of a Holliday junction, DNA synthesis using the intact strand as a template, branch migration and resolution. It is investigated that RecA/Rad51 family proteins play a central role. The breast cancer susceptibility protein Brca2 and the RecQ helicase BLM (Bloom syndrome mutated) are tumor suppressors that maintain genome integrity, at least in part, through HR.

Interactions and regulation (reference wiring, genes placed by orthology):
tefu phosphorylates 105385130 [BRCA1].
105385130 [BRCA1] binds 105397228 [BARD1] and 105387833 [FAM175A].
rad50 is linked to nbs (relation type not given).
105397302 [BABAM] binds 105397206 [BRE], 105395681 [BRCC3] and 105387833 [FAM175A].

Genes:
105380368: DNA repair protein XRCC3 [K10880]
105381181: uncharacterized protein LOC105381181 [K19528]
RPA2 (105381648): replication protein A 32 kDa subunit [K10739]
okr (105382230): DNA repair and recombination protein RAD54-like [K10875; EC 5.6.2.-]
105385130: breast cancer type 1 susceptibility protein homolog [K10605; EC 2.3.2.27]
PolD1 (105385388): DNA polymerase delta catalytic subunit [K02327; EC 2.7.7.7]
Blm (105385631): Bloom syndrome protein homolog [K10901; EC 5.6.2.4]
tefu (105385913): serine-protein kinase ATM [K04728; EC 2.7.11.1]
Top3beta (105386671): DNA topoisomerase 3-beta-1 [K03165; EC 5.6.2.1]
RpA-70 (105386699): replication protein A 70 kDa DNA-binding subunit [K07466]
105387833: BRCA1-A complex subunit Abraxas 1 [K20774]
LOC105389275 (105389275): DNA polymerase delta subunit 3 [K03504]
mtSSB (105391066): single-stranded DNA-binding protein, mitochondrial isoform X1 [K03111]
mus81 (105392228): crossover junction endonuclease MUS81 [K08991; EC 3.1.22.-]
spn-A (105392937): DNA repair protein RAD51 homolog 1 [K04482]
rad50 (105392955): DNA repair protein RAD50 isoform X1 [K10866; EC 3.6.-.-]
nbs (105394335): nibrin [K10867]
105395681: lys-63-specific deubiquitinase BRCC36 isoform X1 [K11864; EC 3.4.19.-]
PolD2 (105395912): DNA polymerase delta subunit 2 [K02328]
105397206: BRISC and BRCA1-A complex member 2 [K12173]
105397228: BRCA1-associated RING domain protein 1 [K10683]
105397302: BRISC and BRCA1-A complex member 1 [K20776]
